# Protein homeostasis > ubiquitin-proteasome system > ubiquitin-fold protein deconjugation > ubiquitin deconjugation > OTU deubiquitinase activities > deubiquitinase (OTU1)

Organism: Salvia bowleyana
Source: MapMan bin assignment (PLAZA 5.0)

Genes assigned to this bin (1):
- SalBow2G3164

Identifier: 19.2.3.1.2.1
Parent bin: Protein homeostasis > ubiquitin-proteasome system > ubiquitin-fold protein deconjugation > ubiquitin deconjugation > OTU deubiquitinase activities
